MapMan bin: Lipid metabolism > lipid degradation > fatty acid degradation > alpha-oxidation > alpha dioxygenase
Species: Avicennia marina
Database: MapMan bin assignment (PLAZA 5.0)
Identifier: 5.7.3.4.1
Parent bin: Lipid metabolism > lipid degradation > fatty acid degradation > alpha-oxidation

Genes assigned to this bin (1):
- MSTRG.23990
